# beta-Alanine metabolism - Nitrosopumilus cobalaminigenes
KEGG pathway ncl00410
Organism: Nitrosopumilus cobalaminigenes (Prokaryotes > Archaea > Nitrososphaerota > Nitrosopumilus)
The steps and any description are KEGG's general ones. This genome's genes are matched to them by orthology.
Class: Metabolism > Metabolism of other amino acids

Reactions:
- beta-Alanine => D-4'-Phosphopantothenate. ATP + (R)-4-Phosphopantoate + beta-Alanine <=> AMP + Diphosphate + D-4'-Phosphopantothenate (R09379, EC 6.3.2.36). Catalysed by 4-phosphopantoate---beta-alanine ligase: C5F47_08835.
- 5,6-Dihydrouracil <=> 3-Ureidopropionate. 5,6-Dihydrouracil + H2O <=> 3-Ureidopropionate (R02269, EC 3.5.2.2). Catalysed by dihydropyrimidinase: C5F47_01060.
